Organism: Prasinoderma coloniale
Source: MapMan bin assignment (PLAZA 5.0)

Component (1):
PRCOL_00000830

Scaffolding component (1):
PRCOL_00003423

MapMan bin: DNA damage response > nucleotide excision repair (NER) > XPF-ERCC1 DNA repair endonuclease complex
Identifier: 14.6.4
Parent bin: DNA damage response > nucleotide excision repair (NER)
Child terms with annotated genes: DNA damage response > nucleotide excision repair (NER) > XPF-ERCC1 DNA repair endonuclease complex > endonuclease component XPF (1); DNA damage response > nucleotide excision repair (NER) > XPF-ERCC1 DNA repair endonuclease complex > scaffolding component ERCC1 (1)
